Organism: Sulfurisoma sediminicola. Proteins placed by automatic annotation (unreviewed entries).

Member: aconitate hydratase (EC 4.2.1.3); 2-methylisocitrate dehydratase (EC 4.2.1.99). Genes: DFR35_1676 (A0A497XDH0)
  citrate = D-threo-isocitrate [RHEA:10336]
  (2S,3R)-3-hydroxybutane-1,2,3-tricarboxylate = 2-methyl-cis-aconitate + H2O [RHEA:17941]

Pathway: propanoate degradation (organic acid metabolism) in Sulfurisoma sediminicola.
